Protein biosynthesis > ribosome biogenesis > rRNA biosynthesis > RNA helicase (ROK1)
Beta vulgaris subsp. vulgaris, MapMan bin assignment (MapMan store resource 534)

Identifier: 17.1.1.6
Parent bin: Protein biosynthesis > ribosome biogenesis > rRNA biosynthesis

Genes assigned to this bin (1):
- bv_012630_nojn
